Pyrimidine biosynthesis in Candidatus Fonsibacter ubiquis LSUCC0530

Genome GCF_002688585.1 (Alphaproteobacteria); 8 of 10 orthologous groups present.

- PyrB, Asparta (COG0540; Hte carbamoyltransferase, catalytic subunit): CR143_RS02485 (WP_099340999.1, 315 aa)
- AllB, Dihydroorotase (COG0044; EC 3.5.2.3): CR143_RS02480 (WP_099340263.1, 429 aa), CR143_RS03870 (WP_099340523.1, 437 aa)
  (S)-dihydroorotate + H2O = N-carbamoyl-L-aspartate + H(+)
- PyrD, Dihydroorotate dehydrogenase (COG0167; EC 1.3.5.2): CR143_RS00100 (WP_099339826.1, 348 aa)
  (S)-dihydroorotate + a quinone = orotate + a quinol
- PyrE, Orotate phosphoribosyltransferase (COG0461; EC 2.4.2.10): CR143_RS02585 (WP_099340282.1, 194 aa)
  orotidine 5'-phosphate + diphosphate = orotate + 5-phospho-alpha-D-ribose 1-diphosphate
- PyrF, Orotidine-5'-phosphate decarboxylase (COG0284; EC 4.1.1.23): CR143_RS00775 (WP_099339953.1, 228 aa)
  orotidine 5'-phosphate + H(+) = UMP + CO2
- Adk, Adenylate kinase (COG0563; EC 2.7.4.3): CR143_RS02395 (WP_099340247.1, 217 aa)
  AMP + ATP = 2 ADP
- Ndk, Nucleoside diphosphate kinase (COG0105; EC 2.7.4.6): CR143_RS03620 (WP_099340473.1, 133 aa)
  (1) a ribonucleoside 5'-diphosphate + ATP = a ribonucleoside 5'-triphosphate + ADP. (2) a 2'-deoxyribonucleoside 5'-diphosphate + ATP = a 2'-deoxyribonucleoside 5'-triphosphate + ADP
- PyrG, CTP synthase (UTP-ammonia lyase) (COG0504; EC 6.3.4.2): CR143_RS03160 (WP_099340387.1, 544 aa)
  UTP + L-glutamine + ATP + H2O = CTP + L-glutamate + ADP + phosphate + 2 H(+)
Not found in this genome: PyrC (COG0418), PyrH (COG0528)
